Organism: Chlorobium limicola. Proteins placed by automatic annotation (unreviewed entries).

Member: phosphoenolpyruvate carboxykinase (GTP) (EC 4.1.1.32). Genes: pckG (ASB62_01780, A0A117MRW2)
  oxaloacetate + GTP = phosphoenolpyruvate + GDP + CO2 [RHEA:10388]
Member: glucose-6-phosphate isomerase (EC 5.3.1.9). Genes: pgi (ASB62_02680, A0A124GAA8)
  alpha-D-glucose 6-phosphate = beta-D-fructose 6-phosphate [RHEA:11816]
Member: triose-phosphate isomerase (EC 5.3.1.1). Genes: tpiA (ASB62_03135, A0A101JQV6)
  D-glyceraldehyde 3-phosphate = dihydroxyacetone phosphate [RHEA:18585]

Pathway: gluconeogenesis (carbohydrate biosynthesis) in Chlorobium limicola.
